16S rRNA modification in Sphingobium indicum UT26S

Genome GCF_000091125.1 (Alphaproteobacteria); 11 of 16 orthologous groups present.

- RsmA, 16S rRNA A1518 and A1519 N6-dimethyltransferase RsmA/KsgA/DIM1 (COG0030; EC 2.1.1.182): SJA_RS12140 (WP_013040750.1, 280 aa), SJA_RS18915 (WP_013054020.1, 478 aa)
- RsmB, 16S rRNA C967 or C1407 C5-methylase, RsmB/RsmF family (COG0144; EC 2.1.1.176): SJA_RS01230 (WP_013038890.1, 429 aa), SJA_RS12155 (WP_013040753.1, 391 aa), SJA_RS19845 (WP_013041612.1, 1422 aa)
- RsmD, 16S rRNA G966 N2-methylase RsmD (COG0742; EC 2.1.1.171): SJA_RS10135 (WP_013040420.1, 182 aa)
- RsmE, 16S rRNA U1498 N3-methylase RsmE (COG1385; EC 2.1.1.193): SJA_RS00480 (WP_041386182.1, 248 aa)
- RsmG, 16S rRNA G527 N7-methylase RsmG (COG0357; EC 2.1.1.170): SJA_RS00140 (WP_013038708.1, 213 aa)
- RmsH, 16S rRNA C1402 N4-methylase RsmH (COG0275; EC 2.1.1.199): SJA_RS13310 (WP_013040955.1, 326 aa)
- RsmI, 16S rRNA C1402 (ribose-2'-O) methylase RsmI (COG0313; EC 2.1.1.198): SJA_RS13525 (WP_013040988.1, 285 aa)
- RimM, 16S rRNA maturation factor RimM (COG0806): SJA_RS04960 (WP_007687140.1, 159 aa)
- RsuA, 16S rRNA U516 or 23S rRNA U2605 pseudouridylate synthase RsuA (COG1187; EC 5.4.99.19): SJA_RS10130 (WP_013040419.1, 304 aa), SJA_RS19280 (WP_013054080.1, 179 aa)
- YbeY, 16S rRNA maturation RNase YbeY (COG0319): SJA_RS09730 (WP_007685015.1, 166 aa)
- RlmE, 16S rRNA U1369 methylase RlmE/FtsJ (COG0293): SJA_RS02800 (WP_041385667.1, 223 aa)
Not found in this genome: RsmC (COG2813), IMP4 (COG2136), Nop10 (COG2260), Tsr3 (COG2042), GAR1 (COG3277)
